2529382.3 (emmamglass/ProbioticsAndWomensHealth): Benzoate degradation
Organism: Enterobacter quasihormaechei
12 reactions and 14 genes.
The model file names no subsystems; reactions are grouped by the subsystem or pathway that their identifiers have in BiGG, VMH, KEGG or MetaCyc, so a group may be only a fragment of its pathway.
Identifiers like srn:A4G23_05459 are KEGG genes, often of other species, which seem to stand in for this genome's matching genes.

- 2-Hydroxycyclohexane-1-carboxyl-CoA + NAD -> 2-Oxocyclohexane-1-carbonyl-CoA + NADH + H+ in the cytosol. rxn03864 (EC 1.1.1.-), encoded by srn:A4G23_05459.
- Parapyruvate <-> 2 Pyruvate in the cytosol. 4-Hydroxy-4-Methyl-2-Oxoglutarate Pyruvate-Lyase (Pyruvate-Forming) (EC 4.1.3.17), encoded by reu:Reut_B4616 or mll:B1R94_23490.
- 4-Carboxy-4-hydroxy-2-oxoadipate <-> Pyruvate + Oxaloacetate in the cytosol. 4-Carboxy-4-Hydroxy-2-Oxoadipate Oxaloacetate-Lyase (Pyruvate-Forming) (EC 4.1.3.17), encoded by reu:Reut_B4616 or mll:B1R94_23490.
- 4-Carboxymuconolactone + H+ -> CO2 + 3-oxoadipate-enol-lactone in the cytosol. 4-Carboxymuconolactone carboxy-lyase (EC 4.1.1.44), encoded by adn:Alide_4177.
- 3-oxoadipate-enol-lactone + H2O <-> 3-Oxoadipate + H+ in the cytosol. 4-Carboxymethylbut-3-en-4-olide enol-lactonohydrolase (EC 3.1.1.24), encoded by ccup:BKK81_15645 or nja:NSJP_3744.
- 2,3-Dihydroxybenzoate + O2 -> 3-Carboxy-2-hydroxymuconate semialdehyde + H+ in the cytosol. 2,3-Dihydroxybenzoate:oxygen 3,4-oxidoreductase (decyclizing) (EC 1.13.11.14), encoded by sphd:HY78_16805.
- 3-Hydroxypimelyl-CoA + NAD <-> 3-Ketopimelyl-CoA + NADH + H+ in the cytosol. 3-hydroxypimeloyl-CoA:NAD+ oxidoreductase (EC 1.1.1.259), encoded by ecly:LI62_17105 or ecli:ECNIH5_21030.
- 3-Ketopimelyl-CoA + CoA <-> Glutaryl-CoA + Acetyl-CoA in the cytosol. dicarboxylate 3oxoacyl-coa thiolase (c7:0) (EC 2.3.1.-), encoded by eclz:LI64_15045 or ecle:ECNIH2_22515.
- NADH + O2 + H+ + Benzoate -> cis-1,2-dihydroxybenzoate + NAD in the cytosol. benzoate 1,2-dioxygenase (EC 1.14.12.10), encoded by esj:SJ05684_b58670.
- NADPH + O2 + H+ + Benzoate -> NADP + cis-1,2-dihydroxybenzoate in the cytosol. rxn03898 (EC 1.14.12.10), encoded by esj:SJ05684_b58670.
- NADPH + H+ + Acetoacetyl-CoA <-> NADP + (S)-3-Hydroxybutyryl-CoA in the cytosol. (S)-3-Hydroxybutanoyl-CoA:NADP+ oxidoreductase (EC 1.1.1.157), encoded by ecle:ECNIH2_10950.
- 2-Hydroxymuconate <-> 4-Oxalocrotonate in the cytosol. 4-oxalocrotonate tautomerase (EC 5.3.2.-, 5.3.2.6), encoded by ecle:ECNIH2_11960.